Triacylglycerol biosynthesis in Janibacter hoylei PVAS-1

Class: Glycerolipid metabolism. Proteins placed by automatic annotation (unreviewed entries).

Member: diacylglycerol O-acyltransferase (EC 2.3.1.20). Genes: CWN80_02095 (A0A444BBK5)
  an acyl-CoA + a 1,2-diacyl-sn-glycerol = a triacyl-sn-glycerol + CoA [RHEA:10868]
